# Lipid metabolism > fatty acid biosynthesis > plastidial fatty acid synthase (ptFAS) system > termination of fatty acid chains > palmitoyl-ACP thioesterase (FATB)

Organism: Brassica napus
Source: MapMan bin assignment (PLAZA 5.0)

Genes assigned to this bin (6):
A06p05500 A08p35100 A09p65860 C05p06610 C08p11550 C08p49960

Identifier: 5.1.4.7.2
Parent bin: Lipid metabolism > fatty acid biosynthesis > plastidial fatty acid synthase (ptFAS) system > termination of fatty acid chains
